Clusters of the STRING functional association network
Organism: Gossypium raimondii

Mixed, incl. Divergent subfamily of APPLE domains, and Domain of unknown function (DUF3403): A0A0D2Q5P7, A0A0D2Q9G7, B456_N014300, A0A0D2SQ46, A0A0D2TXU8, A0A0D2UEY8, A0A0D2VUS5
Mixed, incl. S-locus receptor kinase, C-terminal, and Receptor-like protein kinase FERONIA-like: A0A0D2R120, A0A0D2RNH0, A0A0D2SFB2, A0A0D2SYV6, A0A0D2TRL9
Mixed, incl. Glycine-rich domain-containing protein-like, and Predicted membrane protein: A0A0D2LUZ6, A0A0D2NHQ3, A0A0D2QQI3, A0A0D2REX2, A0A0D2RG59, A0A0D2TM04
Mixed, incl. Regulation of reactive oxygen species biosynthetic process, and Ribosome maturation factor RimP: A0A0D2NCU9, A0A0D2PGH1, A0A0D2S4Z7, A0A0D2T2A0, A0A0D2TVP9, A0A0D2TYF1
Energy dependent regulation of mTOR by LKB1-AMPK, and NAF domain: A0A0D2LY87, A0A0D2MN83, A0A0D2MP79, A0A0D2MYL2, A0A0D2N5K1, A0A0D2PHG8, A0A0D2PQP6, A0A0D2PRG4, A0A0D2PUS9, A0A0D2PV01, A0A0D2PW54, A0A0D2PZ01, A0A0D2Q1M7, A0A0D2Q5B0, A0A0D2QA60, A0A0D2QD13, A0A0D2QJG4, A0A0D2QLN6, A0A0D2QMR2, A0A0D2QWM1, A0A0D2R064, A0A0D2R1Q1, A0A0D2R2I9, A0A0D2R3B4, A0A0D2R3U7, A0A0D2R9W3, A0A0D2RML6, A0A0D2RR65, A0A0D2RV51, A0A0D2S4Z5, A0A0D2S951, A0A0D2SBP3, A0A0D2SJR3, A0A0D2SKT3, A0A0D2SMY8, A0A0D2T3Y1, A0A0D2T4T6, A0A0D2T8T3, A0A0D2T8T9, A0A0D2TA77, A0A0D2TLS0, A0A0D2TP74, A0A0D2TYI5, A0A0D2UCV1, A0A0D2UCW0, A0A0D2UIR5, A0A0D2UJL2, A0A0D2UL53, A0A0D2UV52, A0A0D2VB02, A0A0D2VCB9, A0A0D2VEM8, A0A0D2VHU1, A0A0D2VKZ7, A0A0D2VLD7, A0A0D2W775
Energy dependent regulation of mTOR by LKB1-AMPK, and KA1 domain/Ssp2, C-terminal: A0A0D2LY87, A0A0D2MP79, A0A0D2N5K1, A0A0D2PHG8, A0A0D2PQP6, A0A0D2PRG4, A0A0D2PUS9, A0A0D2PV01, A0A0D2PW54, A0A0D2PZ01, A0A0D2Q1M7, A0A0D2Q5B0, A0A0D2QA60, A0A0D2QD13, A0A0D2QJG4, A0A0D2QLN6, A0A0D2QMR2, A0A0D2QWM1, A0A0D2R1Q1, A0A0D2R2I9, A0A0D2R3B4, A0A0D2R3U7, A0A0D2R9W3, A0A0D2RML6, A0A0D2RV51, A0A0D2S4Z5, A0A0D2S951, A0A0D2SJR3, A0A0D2SKT3, A0A0D2SMY8, A0A0D2T3Y1, A0A0D2T4T6, A0A0D2T8T3, A0A0D2TP74, A0A0D2TYI5, A0A0D2UCV1, A0A0D2UCW0, A0A0D2UIR5, A0A0D2UL53, A0A0D2UV52, A0A0D2VB02, A0A0D2VCB9, A0A0D2VEM8, A0A0D2VHU1, A0A0D2VKZ7, A0A0D2W775
Energy dependent regulation of mTOR by LKB1-AMPK, and KA1 domain/Ssp2, C-terminal: A0A0D2LY87, A0A0D2MP79, A0A0D2N5K1, A0A0D2PQP6, A0A0D2PRG4, A0A0D2PUS9, A0A0D2PW54, A0A0D2PZ01, A0A0D2Q1M7, A0A0D2QA60, A0A0D2QD13, A0A0D2QJG4, A0A0D2QLN6, A0A0D2QMR2, A0A0D2QWM1, A0A0D2R1Q1, A0A0D2R2I9, A0A0D2R3B4, A0A0D2R3U7, A0A0D2R9W3, A0A0D2RML6, A0A0D2S4Z5, A0A0D2S951, A0A0D2SJR3, A0A0D2SKT3, A0A0D2SMY8, A0A0D2T3Y1, A0A0D2T4T6, A0A0D2T8T3, A0A0D2TP74, A0A0D2TYI5, A0A0D2UCV1, A0A0D2UCW0, A0A0D2UIR5, A0A0D2UL53, A0A0D2UV52, A0A0D2VB02, A0A0D2VCB9, A0A0D2VHU1, A0A0D2VKZ7, A0A0D2W775
Energy dependent regulation of mTOR by LKB1-AMPK, and KA1 domain/Ssp2, C-terminal: A0A0D2PQP6, A0A0D2PRG4, A0A0D2PUS9, A0A0D2PW54, A0A0D2Q1M7, A0A0D2QA60, A0A0D2QD13, A0A0D2QJG4, A0A0D2R1Q1, A0A0D2R2I9, A0A0D2R3B4, A0A0D2R3U7, A0A0D2R9W3, A0A0D2RML6, A0A0D2S4Z5, A0A0D2S951, A0A0D2SKT3, A0A0D2SMY8, A0A0D2T3Y1, A0A0D2T4T6, A0A0D2T8T3, A0A0D2TP74, A0A0D2TYI5, A0A0D2UCV1, A0A0D2UIR5, A0A0D2UL53, A0A0D2UV52, A0A0D2VB02, A0A0D2VCB9, A0A0D2VHU1
Mixed, incl. AMP-activated protein kinase, glycogen-binding domain, and KA1 domain/Ssp2, C-terminal: A0A0D2PQP6, A0A0D2PRG4, A0A0D2PUS9, A0A0D2PW54, A0A0D2Q1M7, A0A0D2QA60, A0A0D2QD13, A0A0D2R1Q1, A0A0D2R2I9, A0A0D2R3B4, A0A0D2R3U7, A0A0D2R9W3, A0A0D2RML6, A0A0D2S4Z5, A0A0D2S951, A0A0D2SMY8, A0A0D2T3Y1, A0A0D2T4T6, A0A0D2T8T3, A0A0D2TP74, A0A0D2TYI5, A0A0D2UCV1, A0A0D2UIR5, A0A0D2UL53, A0A0D2UV52
Maltose binding, and KA1 domain/Ssp2, C-terminal: A0A0D2PQP6, A0A0D2PRG4, A0A0D2PW54, A0A0D2Q1M7, A0A0D2R3B4, A0A0D2R3U7, A0A0D2R9W3, A0A0D2RML6, A0A0D2S4Z5, A0A0D2S951, A0A0D2T8T3, A0A0D2UIR5, A0A0D2UV52
Mixed, incl. Maltose binding, and Kinase associated domain 1: A0A0D2PRG4, A0A0D2R3U7, A0A0D2R9W3, A0A0D2RML6, A0A0D2S4Z5, A0A0D2S951, A0A0D2T8T3
ASC domain superfamily, and Cellular response to glucose starvation: A0A0D2QA60, A0A0D2QD13, A0A0D2R2I9, A0A0D2SMY8, A0A0D2T3Y1, A0A0D2T4T6, A0A0D2UCV1, A0A0D2UL53
ASC domain superfamily, and Domain in cystathionine beta-synthase and other proteins.: A0A0D2QJG4, A0A0D2SKT3, A0A0D2VB02, A0A0D2VCB9, A0A0D2VHU1
Mixed, incl. AMP binding, and XMP 5-nucleosidase activity: A0A0D2LY87, A0A0D2MP79, A0A0D2N5K1, A0A0D2PZ01, A0A0D2QLN6, A0A0D2QMR2, A0A0D2QWM1, A0A0D2SJR3, A0A0D2UCW0, A0A0D2VKZ7, A0A0D2W775
Mixed, incl. XMP 5-nucleosidase activity, and CBS domain-containing protein CBSX3, CBS domain: A0A0D2N5K1, A0A0D2PZ01, A0A0D2QMR2, A0A0D2VKZ7, A0A0D2W775
Mixed, incl. Haloacid dehalogenase-like hydrolase, and 5-deoxynucleotidase activity: A0A0D2MN83, A0A0D2MYL2, A0A0D2R064, A0A0D2RR65, A0A0D2SBP3, A0A0D2T8T9, A0A0D2TA77, A0A0D2TLS0, A0A0D2UJL2, A0A0D2VLD7
Mixed, incl. CBS domain-containing protein CBSX3, CBS domain, and Haloacid dehalogenase-like hydrolase: A0A0D2MYL2, A0A0D2R064, A0A0D2TA77, A0A0D2UJL2, A0A0D2VLD7
Calcineurin B-like, and NAF domain: A0A0D2M925, A0A0D2MKC2, A0A0D2N0P1, A0A0D2NDC1, A0A0D2NW05, A0A0D2NXI1, A0A0D2P1Z2, A0A0D2PYZ8, A0A0D2QEH0, A0A0D2QK18, A0A0D2QV38, A0A0D2R1B2, A0A0D2R1U5, A0A0D2R367, A0A0D2R728, A0A0D2RM94, A0A0D2RPV5, A0A0D2RS43, A0A0D2S5X4, A0A0D2S6D6, A0A0D2SCF2, A0A0D2SEK5, A0A0D2SNL3, A0A0D2SZQ6, A0A0D2TCY0, A0A0D2TE66, A0A0D2U4Z2, A0A0D2U9L6, A0A0D2U9P7, A0A0D2UGU4, A0A0D2UTE8
Calcineurin B-like, and NAF domain: A0A0D2MKC2, A0A0D2N0P1, A0A0D2NDC1, A0A0D2PYZ8, A0A0D2QEH0, A0A0D2QK18, A0A0D2QV38, A0A0D2R1U5, A0A0D2R367, A0A0D2RS43, A0A0D2S5X4, A0A0D2SCF2, A0A0D2SNL3, A0A0D2SZQ6, A0A0D2TCY0, A0A0D2TE66, A0A0D2U9L6, A0A0D2U9P7, A0A0D2UGU4
Mixed, incl. Calcineurin B-like, and Sodium ion import across plasma membrane: A0A0D2NDC1, A0A0D2PYZ8, A0A0D2QK18, A0A0D2R1U5, A0A0D2R367, A0A0D2SCF2, A0A0D2SNL3, A0A0D2TCY0, A0A0D2TE66, A0A0D2U9L6, A0A0D2U9P7
Mixed, incl. Sodium ion import across plasma membrane, and Cation transporter: A0A0D2NDC1, A0A0D2R1U5, A0A0D2R367, A0A0D2SNL3, A0A0D2U9L6, A0A0D2U9P7
Calcineurin B-like, and Response to calcium ion: A0A0D2PYZ8, A0A0D2QK18, A0A0D2SCF2, A0A0D2TCY0, A0A0D2TE66
Calcineurin B-like, and Actin, conserved site: A0A0D2MKC2, A0A0D2QEH0, A0A0D2QV38, A0A0D2RS43, A0A0D2S5X4, A0A0D2UGU4
Calcineurin B-like, and NAF domain: A0A0D2M925, A0A0D2NXI1, A0A0D2P1Z2, A0A0D2R728, A0A0D2RPV5, A0A0D2SEK5, A0A0D2U4Z2, A0A0D2UTE8
Histone phosphorylation, and Serine/threonine phosphatases, family 2C, catalytic domain: A0A0D2NLS0, A0A0D2PX87, A0A0D2QGB7, A0A0D2TZM1, A0A0D2VF67
Plant bZIP transcription factors, and MAPK signaling pathway - plant: A0A0D2N4N9, A0A0D2NAE4, A0A0D2NGK3, A0A0D2PEQ1, A0A0D2PUC3, A0A0D2Q7P0, A0A0D2QFV1, A0A0D2QHA0, A0A0D2QI11, A0A0D2QI93, A0A0D2QJ52, A0A0D2QJZ3, A0A0D2QSB5, A0A0D2QTD8, A0A0D2QYA4, A0A0D2R7Y2, A0A0D2R811, A0A0D2RI27, A0A0D2RI75, A0A0D2RKR4, A0A0D2RTW2, A0A0D2RVB4, A0A0D2RVE9, A0A0D2RWY7, A0A0D2S613, A0A0D2S6X8, A0A0D2S7E2, A0A0D2S7K8, A0A0D2S7P8, A0A0D2SHD3, A0A0D2SMH3, A0A0D2SZ48, A0A0D2T1B0, A0A0D2T232, A0A0D2T9A2, A0A0D2TD61, A0A0D2TE97, A0A0D2TGG7, A0A0D2TK43, A0A0D2TK63, A0A0D2TTC5, A0A0D2TTD0, A0A0D2TXI2, A0A0D2U784, A0A0D2U7U9, A0A0D2UAG2, A0A0D2USY4, A0A0D2UT66, A0A0D2UUY7, A0A0D2UW50, A0A0D2UYF7, A0A0D2UZ77, A0A0D2V003, A0A0D2V5T8, A0A0D2V754, A0A0D2V8W8, A0A0D2VHI5
Mixed, incl. Plant bZIP transcription factors, and Peptidyl-threonine dephosphorylation: A0A0D2N4N9, A0A0D2NAE4, A0A0D2NGK3, A0A0D2PEQ1, A0A0D2Q7P0, A0A0D2QFV1, A0A0D2QHA0, A0A0D2QI11, A0A0D2QI93, A0A0D2QJ52, A0A0D2QJZ3, A0A0D2QSB5, A0A0D2QYA4, A0A0D2R811, A0A0D2RI27, A0A0D2RI75, A0A0D2RKR4, A0A0D2RTW2, A0A0D2RVB4, A0A0D2RVE9, A0A0D2RWY7, A0A0D2S613, A0A0D2S6X8, A0A0D2S7E2, A0A0D2S7K8, A0A0D2S7P8, A0A0D2SHD3, A0A0D2SMH3, A0A0D2SZ48, A0A0D2T1B0, A0A0D2T232, A0A0D2T9A2, A0A0D2TD61, A0A0D2TE97, A0A0D2TGG7, A0A0D2TK43, A0A0D2TK63, A0A0D2TTC5, A0A0D2TTD0, A0A0D2TXI2, A0A0D2U784, A0A0D2U7U9, A0A0D2UAG2, A0A0D2USY4, A0A0D2UUY7, A0A0D2UW50, A0A0D2UYF7, A0A0D2UZ77, A0A0D2V003, A0A0D2V754, A0A0D2V8W8, A0A0D2VHI5
Mixed, incl. Peptidyl-threonine dephosphorylation, and Plant bZIP transcription factors: A0A0D2N4N9, A0A0D2PEQ1, A0A0D2Q7P0, A0A0D2QFV1, A0A0D2QHA0, A0A0D2QJ52, A0A0D2QJZ3, A0A0D2QYA4, A0A0D2R811, A0A0D2RI27, A0A0D2RI75, A0A0D2RKR4, A0A0D2RTW2, A0A0D2RVB4, A0A0D2RWY7, A0A0D2S613, A0A0D2S6X8, A0A0D2S7E2, A0A0D2S7K8, A0A0D2S7P8, A0A0D2SHD3, A0A0D2SZ48, A0A0D2T1B0, A0A0D2T232, A0A0D2T9A2, A0A0D2TD61, A0A0D2TE97, A0A0D2TGG7, A0A0D2TK43, A0A0D2TK63, A0A0D2TTC5, A0A0D2TXI2, A0A0D2U784, A0A0D2U7U9, A0A0D2UAG2, A0A0D2USY4, A0A0D2UW50, A0A0D2UYF7, A0A0D2V003, A0A0D2V754, A0A0D2V8W8, A0A0D2VHI5
Peptidyl-threonine dephosphorylation, and Abscisic acid binding: A0A0D2N4N9, A0A0D2PEQ1, A0A0D2QFV1, A0A0D2QHA0, A0A0D2QJ52, A0A0D2QJZ3, A0A0D2QYA4, A0A0D2R811, A0A0D2RI75, A0A0D2RKR4, A0A0D2RTW2, A0A0D2RVB4, A0A0D2RWY7, A0A0D2S613, A0A0D2S6X8, A0A0D2S7E2, A0A0D2S7K8, A0A0D2S7P8, A0A0D2T1B0, A0A0D2T232, A0A0D2T9A2, A0A0D2TD61, A0A0D2TE97, A0A0D2TGG7, A0A0D2TK43, A0A0D2TK63, A0A0D2TTC5, A0A0D2U7U9, A0A0D2UAG2, A0A0D2USY4, A0A0D2UYF7, A0A0D2V003, A0A0D2VHI5
Peptidyl-threonine dephosphorylation, and Abscisic acid binding: A0A0D2N4N9, A0A0D2PEQ1, A0A0D2QFV1, A0A0D2QJ52, A0A0D2QJZ3, A0A0D2QYA4, A0A0D2RKR4, A0A0D2RTW2, A0A0D2RWY7, A0A0D2S613, A0A0D2S6X8, A0A0D2S7E2, A0A0D2S7K8, A0A0D2S7P8, A0A0D2T1B0, A0A0D2T232, A0A0D2T9A2, A0A0D2TD61, A0A0D2TE97, A0A0D2TGG7, A0A0D2TK43, A0A0D2TK63, A0A0D2TTC5, A0A0D2U7U9, A0A0D2UAG2, A0A0D2UYF7, A0A0D2VHI5
Peptidyl-threonine dephosphorylation, and Abscisic acid binding: A0A0D2N4N9, A0A0D2QFV1, A0A0D2QJ52, A0A0D2QJZ3, A0A0D2RTW2, A0A0D2S613, A0A0D2S6X8, A0A0D2S7E2, A0A0D2S7K8, A0A0D2S7P8, A0A0D2T232, A0A0D2TD61, A0A0D2TGG7, A0A0D2TK43, A0A0D2TK63, A0A0D2TTC5, A0A0D2U7U9, A0A0D2UYF7
Abscisic acid binding, and Peptidyl-threonine dephosphorylation: A0A0D2N4N9, A0A0D2QFV1, A0A0D2QJ52, A0A0D2RTW2, A0A0D2S613, A0A0D2S7E2, A0A0D2S7K8, A0A0D2T232, A0A0D2TD61, A0A0D2TGG7, A0A0D2U7U9, A0A0D2UYF7
Abscisic acid binding, and Peptidyl-threonine dephosphorylation: A0A0D2QFV1, A0A0D2RTW2, A0A0D2S613, A0A0D2T232, A0A0D2TD61, A0A0D2UYF7
Abscisic acid binding, and Peptidyl-threonine dephosphorylation: A0A0D2N4N9, A0A0D2QJ52, A0A0D2S7E2, A0A0D2S7K8, A0A0D2TGG7, A0A0D2U7U9
Plant bZIP transcription factors, and PPM-type phosphatase, divalent cation binding: A0A0D2PEQ1, A0A0D2RKR4, A0A0D2RWY7, A0A0D2TE97, A0A0D2VHI5
Plant bZIP transcription factors, and MAPK signaling pathway - plant: A0A0D2Q7P0, A0A0D2RI27, A0A0D2TXI2, A0A0D2U784, A0A0D2UW50, A0A0D2V8W8
Mixed, incl. Regulation of seed dormancy process, and Putative nuclear localisation signal: A0A0D2NGK3, A0A0D2QI11, A0A0D2QI93, A0A0D2QSB5, A0A0D2RVE9, A0A0D2UZ77
Mixed, incl. Tyrosine kinase, catalytic domain, and SPARK domain: A0A0D2NEW9, A0A0D2NUH9, A0A0D2PI54, A0A0D2PK72, A0A0D2Q283, A0A0D2QMV5, A0A0D2RB58, A0A0D2RHN4, A0A0D2S5T3, A0A0D2SJ54, A0A0D2SKE5, A0A0D2TBY3, A0A0D2TV64, A0A0D2V7F2
Mixed, incl. LysM domain receptor kinase CERK1/LYK3-like, and SPARK domain: A0A0D2NEW9, A0A0D2PI54, A0A0D2RHN4, A0A0D2S5T3, A0A0D2SJ54
Mixed, incl. Tyrosine kinase, catalytic domain, and SPARK domain: A0A0D2NUH9, A0A0D2PK72, A0A0D2Q283, A0A0D2QMV5, A0A0D2TV64
